Pathway: Histidine metabolism - Aeromonas bestiarum
KEGG pathway abes00340
Organism: Aeromonas bestiarum (Prokaryotes > Bacteria > other Gammaproteobacteria > Aeromonas)
The steps and any description are KEGG's general ones. This genome's genes are matched to them by orthology.
Class: Metabolism > Amino acid metabolism

Histidine biosynthesis, PRPP => histidine (module M00026, complete in this genome)
Step 1: 5-Phospho-alpha-D-ribose 1-diphosphate <=> 1-(5-Phospho-D-ribosyl)-ATP. 1-(5-Phospho-D-ribosyl)-ATP + Diphosphate <=> ATP + 5-Phospho-alpha-D-ribose 1-diphosphate (R01071, EC 2.4.2.17). Catalysed by ATP phosphoribosyltransferase: hisG (IU367_11295).
Step 2: 1-(5-Phospho-D-ribosyl)-ATP => Phosphoribosyl-AMP. 1-(5-Phospho-D-ribosyl)-ATP + H2O <=> Phosphoribosyl-AMP + Diphosphate (R04035, EC 3.6.1.31). Catalysed by phosphoribosyl-AMP cyclohydrolase / phosphoribosyl-ATP pyrophosphohydrolase: IU367_11345.
Step 3: Phosphoribosyl-AMP => 5-(5-Phospho-D-ribosylaminoformimino)-1-(5-phosphoribosyl)-imidazole-4-carboxamide. Phosphoribosyl-AMP + H2O <=> 5-(5-Phospho-D-ribosylaminoformimino)-1-(5-phosphoribosyl)-imidazole-4-carboxamide (R04037, EC 3.5.4.19). Catalysed by phosphoribosyl-AMP cyclohydrolase / phosphoribosyl-ATP pyrophosphohydrolase: IU367_11345.
Step 4: 5-(5-Phospho-D-ribosylaminoformimino)-1-(5-phosphoribosyl)-imidazole-4-carboxamide <=> N-(5'-Phospho-D-1'-ribulosylformimino)-5-amino-1-(5''-phospho-D-ribosyl)-4-imidazolecarboxamide (R04640, EC 5.3.1.16). Catalysed by phosphoribosylformimino-5-aminoimidazole carboxamide ribotide isomerase: hisA (IU367_11320).
Step 5: N-(5'-Phospho-D-1'-ribulosylformimino)-5-amino-1-(5''-phospho-D-ribosyl)-4-imidazolecarboxamide => D-erythro-1-(Imidazol-4-yl)glycerol 3-phosphate. N-(5'-Phospho-D-1'-ribulosylformimino)-5-amino-1-(5''-phospho-D-ribosyl)-4-imidazolecarboxamide + L-Glutamine <=> D-erythro-1-(Imidazol-4-yl)glycerol 3-phosphate + 1-(5'-Phosphoribosyl)-5-amino-4-imidazolecarboxamide + L-Glutamate (R04558, EC 4.3.2.10). Catalysed by imidazole glycerol-phosphate synthase subunit HisF: hisF (IU367_11340); imidazole glycerol-phosphate synthase subunit HisH: hisH (IU367_11315).
Step 6: D-erythro-1-(Imidazol-4-yl)glycerol 3-phosphate => 3-(Imidazol-4-yl)-2-oxopropyl phosphate. D-erythro-1-(Imidazol-4-yl)glycerol 3-phosphate <=> 3-(Imidazol-4-yl)-2-oxopropyl phosphate + H2O (R03457, EC 4.2.1.19). Catalysed by imidazoleglycerol-phosphate dehydratase / histidinol-phosphatase: hisB (IU367_11310).
Step 7: 3-(Imidazol-4-yl)-2-oxopropyl phosphate <=> L-Histidinol phosphate. L-Histidinol phosphate + 2-Oxoglutarate <=> 3-(Imidazol-4-yl)-2-oxopropyl phosphate + L-Glutamate (R03243, EC 2.6.1.9). Catalysed by histidinol-phosphate aminotransferase: hisC (IU367_11305).
Step 8: L-Histidinol phosphate => L-Histidinol. L-Histidinol phosphate + H2O <=> L-Histidinol + Orthophosphate (R03013, EC 3.1.3.15). Catalysed by imidazoleglycerol-phosphate dehydratase / histidinol-phosphatase: hisB.
Step 9: L-Histidinol => L-Histidinal. L-Histidinol + NAD+ <=> L-Histidinal + NADH + H+ (R03012, EC 1.1.1.23). Catalysed by histidinol dehydrogenase: hisD (IU367_11300).
Step 10: L-Histidinal => L-Histidine. L-Histidinal + H2O + NAD+ <=> L-Histidine + NADH + H+ (R01163, EC 1.1.1.23). Catalysed by histidinol dehydrogenase: hisD.

Histidine degradation, histidine => N-formiminoglutamate => glutamate (module M00045, complete in this genome)
Step 1: L-Histidine => Urocanate. L-Histidine <=> Urocanate + Ammonia (R01168, EC 4.3.1.3). Catalysed by histidine ammonia-lyase: hutH (IU367_01545), IU367_04425.
Step 2: Urocanate => 4-Imidazolone-5-propanoate. 4-Imidazolone-5-propanoate <=> Urocanate + H2O (R02914, EC 4.2.1.49). Catalysed by urocanate hydratase: IU367_01540.
Step 3: 4-Imidazolone-5-propanoate => N-Formimino-L-glutamate. 4-Imidazolone-5-propanoate + H2O <=> N-Formimino-L-glutamate (R02288, EC 3.5.2.7). Catalysed by imidazolonepropionase: IU367_01530.
Step 4: N-Formimino-L-glutamate => N-Formyl-L-glutamate. Reaction R02286. No gene is listed for this step.
Step 5: N-Formyl-L-glutamate => L-Glutamate. Reaction R00525. No gene is listed for this step.
  Alternative to steps 4-5: N-Formimino-L-glutamate => L-Glutamate. N-Formimino-L-glutamate + H2O <=> L-Glutamate + Formamide (R02285, EC 3.5.3.8). Catalysed by formiminoglutamase: IU367_01535.

Modules complete in this genome
  Histidine biosynthesis, PRPP => histidine (M00026)
  Histidine degradation, histidine => N-formiminoglutamate => glutamate (M00045)
